L-homocysteine biosynthesis in Rhizobium sophorae

Class: Amino-acid biosynthesis. Proteins placed by automatic annotation (unreviewed entries).

Sub-pathway: L-homocysteine from S-adenosyl-L-homocysteine
Step 1 of 1: adenosylhomocysteinase (EC 3.13.2.1). Genes: ahcY (G9X64_32815, A0A7Y3SCH4)
  S-adenosyl-L-homocysteine + H2O = L-homocysteine + adenosine [RHEA:21708]
